Pyruvate metabolism in Atopobacter phocae ATCC BAA 285
Subsystem of EMBL GEMs Atopobacter phocae ATCC BAA 285, a genome-scale metabolic model of Atopobacter phocae ATCC BAA 285. It holds 9 reactions and 12 genes.
The model file names no subsystems; reactions are grouped by the subsystem or pathway that their identifiers have in BiGG, VMH, KEGG or MetaCyc, so a group may be only a fragment of its pathway.

1. Acetate kinase (ACKr), EC 2.7.2.15
   Acetate + ATP ⇌ Acetyl phosphate + ADP  (cytosol)
   Genes: WP_025730022.1

2. Phosphotransacetylase (PTAr), EC 2.3.1.8
   Acetyl-CoA + Phosphate ⇌ Acetyl phosphate + Coenzyme A  (cytosol)
   Genes: WP_025729061.1

3. D-lactate dehydrogenase (LDH_D), EC 1.1.1.28
   D-Lactate + Nicotinamide adenine dinucleotide ⇌ H+ + Nicotinamide adenine dinucleotide - reduced + Pyruvate  (cytosol)
   Genes: WP_025728148.1 or WP_025728214.1 or WP_025730359.1

4. Pyruvate formate lyase (PFL), EC 2.3.1.54
   Coenzyme A + Pyruvate → Acetyl-CoA + Formate  (cytosol)
   Genes: WP_025730282.1 or (WP_025728696.1 and WP_025728698.1)

5. Acetaldehyde dehydrogenase (acetylating) (ACALD), EC 1.2.1.10
   Acetaldehyde + Coenzyme A + Nicotinamide adenine dinucleotide ⇌ Acetyl-CoA + H+ + Nicotinamide adenine dinucleotide - reduced  (cytosol)
   Genes: WP_025730626.1

6. Pyruvate Oxidase (2) (POX2)
   H+ + H2O + 1.5 O2 + Phosphate + Pyruvate → Acetyl phosphate + CO2 + 2 Hydrogen peroxide  (cytosol)
   Genes: WP_025730364.1

7. Oxaloacetate decarboxylase (OAADC), EC 4.1.1.3
   H+ + Oxaloacetate → CO2 + Pyruvate  (cytosol)
   Genes: WP_025728829.1

8. Alcohol dehydrogenase  reverse rxn  acetaldehyde   ethanol (ALCD2ir), EC 1.1.1.71
   Acetaldehyde + H+ + Nicotinamide adenine dinucleotide - reduced → Ethanol + Nicotinamide adenine dinucleotide  (cytosol)
   Genes: WP_025730875.1

9. Alcohol dehydrogenase (ethanol) (ALCD2x), EC 1.1.1.71
   Ethanol + Nicotinamide adenine dinucleotide ⇌ Acetaldehyde + H+ + Nicotinamide adenine dinucleotide - reduced  (cytosol)
   Genes: WP_025730875.1